Migut.F01850 targets (part 2 of 5)
Mimulus guttatus, PlantRegMap

Method: promoter scan with the factor's binding motif, no further support

Genes with the motif in their promoter, continued:
Migut.A00532 Migut.M00826 Migut.F00597 Migut.C00069 Migut.I00278 Migut.M00384 Migut.D02380 Migut.A01168 Migut.E00509 Migut.D01168 Migut.G00897 Migut.B01189 Migut.A00106 Migut.A01117 Migut.D00108 Migut.M01014 Migut.A00752 Migut.H00668 Migut.J01052 Migut.K00452 Migut.N00312 Migut.D02278 Migut.F02086 Migut.H00106 Migut.B00598
Migut.E01332 Migut.D02383 Migut.A01184 Migut.D00303 Migut.N01917 Migut.A00544 Migut.M01992 Migut.I01011 Migut.H00605 Migut.B00554 Migut.N02605 Migut.D00788 Migut.G01151 Migut.K01196 Migut.I00353 Migut.B01832 Migut.I00995 Migut.F00015 Migut.C00594 Migut.M00181 Migut.O00928 Migut.E01372 Migut.A00278 Migut.E00700 Migut.B01397
Migut.G00026 Migut.L00553 Migut.H02196 Migut.G00615 Migut.E01509 Migut.D00376 Migut.B00816 Migut.M00351 Migut.L01088 Migut.B00929 Migut.N02467 Migut.B00300 Migut.M00882 Migut.F00315 Migut.I00397 Migut.K00826 Migut.J01849 Migut.N01313 Migut.N01629 Migut.I00680 Migut.C00740 Migut.B00083 Migut.E01607 Migut.M00698 Migut.L00718
Migut.N00889 Migut.I00168 Migut.L01925 Migut.H01832 Migut.D00312 Migut.N03209 Migut.G00285 Migut.J01727 Migut.J01621 Migut.L01610 Migut.D01945 Migut.N00147 Migut.K00683 Migut.N00155 Migut.A00021 Migut.J01239 Migut.O00795 Migut.K01275 Migut.M01489 Migut.L01360 Migut.D01912 Migut.O00375 Migut.H01128 Migut.F01262 Migut.F00664
Migut.C01143 Migut.A00163 Migut.N03312 Migut.C01023 Migut.N02023 Migut.E00360 Migut.C00128 Migut.J00281 Migut.E00313 Migut.L01201 Migut.I00621 Migut.J00851 Migut.F00673 Migut.I01134 Migut.J01734 Migut.G00263 Migut.G00855 Migut.N00209 Migut.A00328 Migut.D01207 Migut.A00022 Migut.N02819 Migut.B00209 Migut.M01304 Migut.O00141
Migut.B01208 Migut.E01045 Migut.G00570 Migut.H01581 Migut.A00137 Migut.J01591 Migut.C01408 Migut.I00746 Migut.B00109 Migut.F00319 Migut.C01410 Migut.D00574 Migut.B00341 Migut.F00902 Migut.I00089 Migut.F00479 Migut.C00249 Migut.D00984 Migut.L01275 Migut.A00204 Migut.K01317 Migut.J01529 Migut.F01554 Migut.I01022 Migut.D01956
Migut.K01011 Migut.K00755 Migut.E00283 Migut.J00209 Migut.O00878 Migut.J01089 Migut.O00194 Migut.D01857 Migut.A00841 Migut.A00043 Migut.H01266 Migut.A00982 Migut.K00182 Migut.I00846 Migut.G01128 Migut.D00867 Migut.I01178 Migut.E00167 Migut.F02000 Migut.N02588 Migut.E00088 Migut.C00653 Migut.D00433 Migut.E00912 Migut.G00766
Migut.M01055 Migut.E01457 Migut.C00599 Migut.A00411 Migut.F00249 Migut.E00036 Migut.F00356 Migut.D00704 Migut.B00253 Migut.C00640 Migut.N01348 Migut.N03189 Migut.M00036 Migut.J01851 Migut.G00402 Migut.C00659 Migut.G00747 Migut.M00526 Migut.I00919 Migut.M01657 Migut.I01131 Migut.A00936 Migut.F01297 Migut.H00486 Migut.M00237
Migut.H01498 Migut.F00614 Migut.D00425 Migut.D01025 Migut.N01794 Migut.B01819 Migut.J00923 Migut.D00042 Migut.J00368 Migut.J00034 Migut.L01685 Migut.N01902 Migut.H00001 Migut.L02050 Migut.O00339 Migut.M01276 Migut.D01265 Migut.E01602 Migut.E00537 Migut.A00812 Migut.D00888 Migut.C00092 Migut.B00107 Migut.N01708 Migut.E00142
Migut.B00347 Migut.N00819 Migut.K00980 Migut.E00435 Migut.H00900 Migut.D00476 Migut.F01849 Migut.N03070 Migut.I01004 Migut.G01130 Migut.D01656 Migut.N01600 Migut.N01387 Migut.B00349 Migut.A00216 Migut.C00438 Migut.D00763 Migut.E00279 Migut.D01196 Migut.H00147 Migut.A01012 Migut.B00531 Migut.E01062 Migut.D00891 Migut.M00984
Migut.M01724 Migut.N02459 Migut.M01031 Migut.J00204 Migut.K01185 Migut.N01881 Migut.K00914 Migut.D01639 Migut.M01161 Migut.H00427 Migut.I00626 Migut.D01235 Migut.D02211 Migut.B00088 Migut.A00798 Migut.H01421 Migut.M01253 Migut.N01889 Migut.M01491 Migut.O00323 Migut.N01201 Migut.L01462 Migut.E01255 Migut.H01476 Migut.M01747
Migut.N03072 Migut.J01405 Migut.C00194 Migut.G00824 Migut.J01002 Migut.N01178 Migut.N02422 Migut.N03357 Migut.L01086 Migut.B00315 Migut.M00141 Migut.N00202 Migut.D00597 Migut.I00943 Migut.E00440 Migut.M01246 Migut.M01947 Migut.F00678 Migut.M00862 Migut.I01079 Migut.C00346 Migut.L02014 Migut.J00778 Migut.B01187 Migut.A01161
Migut.E01231 Migut.J00598 Migut.A00359 Migut.K00711 Migut.M01683 Migut.C00081 Migut.F00606 Migut.M01349 Migut.H00576 Migut.G00416 Migut.H00195 Migut.C00731 Migut.F00026 Migut.H01578 Migut.L00394 Migut.O00155 Migut.E01771 Migut.J00316 Migut.A00310 Migut.K01009 Migut.L00217 Migut.L01229 Migut.B00117 Migut.B01049 Migut.N03319
Migut.D00416 Migut.J01586 Migut.J01712 Migut.D00268 Migut.H01350 Migut.O00256 Migut.A00865 Migut.N00945 Migut.O00696 Migut.G00750 Migut.C00181 Migut.L01097 Migut.D02501 Migut.H00391 Migut.C00468 Migut.N02735 Migut.H00077 Migut.N02576 Migut.E01148 Migut.F01953 Migut.C00236 Migut.F01544 Migut.L00665 Migut.J00051 Migut.K00962
Migut.D01979 Migut.L00053 Migut.C00198 Migut.M01485 Migut.E01313 Migut.E01659 Migut.N00564 Migut.H00581 Migut.D01468 Migut.E00978 Migut.E01575 Migut.D02375 Migut.G01102 Migut.F01144 Migut.D00244 Migut.C00917 Migut.F01228 Migut.M00132 Migut.N02200 Migut.L01874 Migut.G00524 Migut.N00762 Migut.D02096 Migut.L01001 Migut.H01866
Migut.D01728 Migut.C00953 Migut.C00252 Migut.B00889 Migut.L01156 Migut.M01751 Migut.G00513 Migut.H02364 Migut.O00763 Migut.N02289 Migut.K01091 Migut.L01679 Migut.M01883 Migut.N00530 Migut.B00233 Migut.L00392 Migut.B01236 Migut.F02002 Migut.J00655 Migut.A00081 Migut.J01725 Migut.H02006 Migut.N03317 Migut.N02594 Migut.J00913
Migut.E00061 Migut.N00223 Migut.D00129 Migut.I00103 Migut.M01876 Migut.H00712 Migut.J01231 Migut.B01444 Migut.J01004 Migut.B01398 Migut.L01664 Migut.C01371 Migut.M01847 Migut.L00037 Migut.N02654 Migut.C00123 Migut.C01278 Migut.B00745 Migut.K00433 Migut.A01033 Migut.B01151 Migut.O00173 Migut.L00758 Migut.N00754 Migut.D02590
Migut.B01473 Migut.C00369 Migut.H00805 Migut.D01652 Migut.C01401 Migut.H01214 Migut.M01875 Migut.I00188 Migut.H01022 Migut.C00112 Migut.K00094 Migut.B01344 Migut.D01152 Migut.H01256 Migut.H00150 Migut.G01167 Migut.H01800 Migut.D02322 Migut.H01444 Migut.F00627 Migut.B00858 Migut.C00859 Migut.J01889 Migut.D00622 Migut.N02541
Migut.C00349 Migut.N01189 Migut.B00617 Migut.D01629 Migut.J00018 Migut.I00833 Migut.K00026 Migut.J01151 Migut.N03339 Migut.E00837 Migut.H01559 Migut.B00585 Migut.I00505 Migut.B00121 Migut.N02990 Migut.D01631 Migut.M02030 Migut.G01328 Migut.I00216 Migut.A00348 Migut.L00637 Migut.F00620 Migut.H00091 Migut.C00915 Migut.L01391
Migut.A00371 Migut.B00522 Migut.N01915 Migut.J00121 Migut.K01293 Migut.B01847 Migut.O00510 Migut.F01919 Migut.J01680 Migut.D01171 Migut.D00955 Migut.B01295 Migut.B00837 Migut.I00614 Migut.N02672 Migut.L01193 Migut.K00440 Migut.D00932 Migut.G00216 Migut.C00429 Migut.A01091 Migut.J01235 Migut.F01675 Migut.D02132 Migut.J00876
Migut.A00029 Migut.D01186 Migut.F00212 Migut.D00989 Migut.F00610 Migut.F02014 Migut.O00926 Migut.F01434 Migut.E00005 Migut.L01231 Migut.H00055 Migut.H01996 Migut.H02066 Migut.B01813 Migut.N01959 Migut.E01727 Migut.M00509 Migut.E00335 Migut.L01533 Migut.N00810 Migut.D01756 Migut.K01062 Migut.O00533 Migut.N02501 Migut.M01203
Migut.J00451 Migut.M01630 Migut.E00145 Migut.H02016 Migut.E00184 Migut.L01904 Migut.J01886 Migut.L01580 Migut.D02396 Migut.A01111 Migut.N00093 Migut.K01332 Migut.I00531 Migut.M00941 Migut.J01882 Migut.E01325 Migut.E01536 Migut.D01744 Migut.I00190 Migut.E00086 Migut.D00509 Migut.D00485 Migut.O00331 Migut.J01870 Migut.A00849
Migut.M00203 Migut.C01154 Migut.G00245 Migut.H01566 Migut.L00757 Migut.K00997 Migut.L01203 Migut.G00408 Migut.A00767 Migut.B01479 Migut.M01629 Migut.D01910 Migut.H01257 Migut.N00306 Migut.D00056 Migut.C00247 Migut.J01608 Migut.K00943 Migut.J00594 Migut.F00190 Migut.L00361 Migut.C00084 Migut.J00812 Migut.D01124 Migut.B01728
Migut.D01234 Migut.L00566 Migut.I00254 Migut.G00636 Migut.O00406 Migut.K00263 Migut.A00907 Migut.N00533 Migut.F01956 Migut.B00076 Migut.D00479 Migut.N02080 Migut.M01732 Migut.N00648 Migut.M00279 Migut.N03374 Migut.D02549 Migut.L01826 Migut.B01775 Migut.F01901 Migut.J00464 Migut.H01180 Migut.K00290 Migut.A00664 Migut.G01301
Migut.M00515 Migut.I00875 Migut.N00364 Migut.B00271 Migut.H02197 Migut.B00983 Migut.H01182 Migut.E00482 Migut.N00039 Migut.L00256 Migut.L00025 Migut.H02297 Migut.D01671 Migut.D00901 Migut.N02675 Migut.F00545 Migut.N01012 Migut.J00332 Migut.C00374 Migut.K00653 Migut.D01606 Migut.B01227 Migut.D00920 Migut.N01079 Migut.M00189
Migut.K00241 Migut.B01407 Migut.L00195 Migut.H01112 Migut.C00392 Migut.F00399 Migut.N02325 Migut.N01641 Migut.H00549 Migut.C00633 Migut.F00374 Migut.H00695 Migut.H01756 Migut.F01355 Migut.O00419 Migut.N00148 Migut.C01013 Migut.I00756 Migut.N02052 Migut.I00466 Migut.H00920 Migut.N02253 Migut.C00573 Migut.E00779 Migut.N02196
Migut.A00526 Migut.H02030 Migut.J00112 Migut.H02219 Migut.D00450 Migut.G00522 Migut.M02014 Migut.J01503 Migut.E00453 Migut.M00841 Migut.N01159 Migut.N03375 Migut.M01087 Migut.N01987 Migut.D01929 Migut.N00226 Migut.N01325 Migut.H01904 Migut.D01834 Migut.G00434 Migut.D01043 Migut.N00803 Migut.L02037 Migut.H01137 Migut.M00769
Migut.A01008 Migut.F01536 Migut.E00456 Migut.D02060 Migut.J00674 Migut.N02518 Migut.K00519 Migut.F00143 Migut.A01119 Migut.M01900 Migut.O00056 Migut.N00700 Migut.A00900 Migut.C00105 Migut.N01312 Migut.A00455 Migut.F00034 Migut.L00917 Migut.H01194 Migut.A00585 Migut.H01805 Migut.N01350 Migut.K01392 Migut.F00675 Migut.N02906
Migut.H02087 Migut.N01916 Migut.C01311 Migut.M00176 Migut.J00881 Migut.O00429 Migut.L00868 Migut.D00682 Migut.C00717 Migut.E00469 Migut.E01749 Migut.E00274 Migut.M00656 Migut.K00434 Migut.N01792 Migut.D01210 Migut.H02254 Migut.I00938 Migut.H01495 Migut.D01527 Migut.A00952 Migut.C00785 Migut.L01687 Migut.B01751 Migut.N03218
Migut.E00412 Migut.H02112 Migut.D01861 Migut.K01294 Migut.O00616 Migut.H02262 Migut.A00440 Migut.N00757 Migut.C00334 Migut.N00622 Migut.J00662 Migut.D02194 Migut.H02390 Migut.J00218 Migut.B00044 Migut.C01079 Migut.D01208 Migut.K00334 Migut.N00593 Migut.H01290 Migut.B01642 Migut.C01219 Migut.O00221 Migut.M01768 Migut.D01655
Migut.G00853 Migut.M00976 Migut.G01045 Migut.F02069 Migut.K00276 Migut.C00616 Migut.L01858 Migut.D02336 Migut.N02522 Migut.I00904 Migut.B01734 Migut.B00553 Migut.H01806 Migut.L01978 Migut.N00880 Migut.C01019 Migut.E00831 Migut.N00570 Migut.L00908 Migut.N02543 Migut.C00743 Migut.B00098 Migut.B01603 Migut.B01669 Migut.M01851
Migut.G00703 Migut.A00420 Migut.O00131 Migut.O00694 Migut.K00371 Migut.D01018 Migut.C00970 Migut.H02499 Migut.L01291 Migut.B01779 Migut.K01046 Migut.M01313 Migut.B01886 Migut.D00334 Migut.I00459 Migut.J00145 Migut.N00888 Migut.O00344 Migut.N00292 Migut.E00715 Migut.N00821 Migut.F00151 Migut.F00924 Migut.D02369 Migut.G00068
Migut.J01508 Migut.A00279 Migut.J00725 Migut.J00681 Migut.H01673 Migut.D01790 Migut.D02256 Migut.N02281 Migut.K01333 Migut.K00451 Migut.N01784 Migut.I01027 Migut.M01912 Migut.B00436 Migut.D00021 Migut.I00500 Migut.N01671 Migut.B01544 Migut.A00293 Migut.J01856 Migut.D01304 Migut.B00382 Migut.E00506 Migut.H01665 Migut.C00580
Migut.D01187 Migut.E00103 Migut.B00106 Migut.N03366 Migut.D02079 Migut.K00968 Migut.M00508 Migut.L01029 Migut.E01534 Migut.A00953 Migut.N02553 Migut.N00673 Migut.N02270 Migut.M00879 Migut.E01105 Migut.F01496 Migut.F01288 Migut.C00111 Migut.G00756 Migut.B00401 Migut.L01678 Migut.K01314 Migut.I00196 Migut.B00829 Migut.E00021
Migut.N03349 Migut.A00409 Migut.A00797 Migut.D02460 Migut.H01579 Migut.O00241 Migut.E00484 Migut.H01161 Migut.H02118 Migut.N00689 Migut.M02038 Migut.D00711 Migut.C00019 Migut.D02053 Migut.D01460 Migut.N02523 Migut.N00909 Migut.F02093 Migut.A00102 Migut.G00710 Migut.E01588 Migut.M00534 Migut.N01085 Migut.G00367 Migut.N01131
Migut.L00992 Migut.E00887 Migut.I01213 Migut.N01044 Migut.J01376 Migut.B00358 Migut.M00007 Migut.D01467 Migut.J01513 Migut.A01179 Migut.G00726 Migut.H00630 Migut.B01166 Migut.I00389 Migut.N00390 Migut.C01315 Migut.C01326 Migut.C00536 Migut.L01959 Migut.C00812 Migut.A00401 Migut.M00770 Migut.N02779 Migut.F02084 Migut.H00094
Migut.I00824 Migut.E01055 Migut.B01576 Migut.N00718 Migut.K00407 Migut.H02458 Migut.K01020 Migut.O00853 Migut.E00029 Migut.B00353 Migut.D02531 Migut.N02024 Migut.N00823 Migut.B01778 Migut.O00395 Migut.F00829 Migut.N00655 Migut.D00297 Migut.L01642 Migut.F01679 Migut.L00785 Migut.J00490 Migut.C00649 Migut.H00917 Migut.E01075
Migut.H00680 Migut.F00994 Migut.L00443 Migut.J00162 Migut.F01107 Migut.N02662 Migut.F01983 Migut.N00974 Migut.B01182 Migut.N01336 Migut.H02162 Migut.A00146 Migut.J00389 Migut.N00959 Migut.H00286 Migut.F01494 Migut.J00742 Migut.H01479 Migut.O00472 Migut.E01191 Migut.N02242 Migut.D00201 Migut.L00495 Migut.N01164 Migut.L01178
Migut.G01052 Migut.K01181 Migut.O00302 Migut.L01041 Migut.F01843 Migut.O00381 Migut.H01988 Migut.D01197 Migut.A00674 Migut.F01772 Migut.B00029 Migut.E00931 Migut.B00720 Migut.H02527 Migut.I00314 Migut.M00614 Migut.H00126 Migut.H00963 Migut.N00509 Migut.D01885 Migut.B01687 Migut.L00116 Migut.M00438 Migut.L00372 Migut.G01274
Migut.F01857 Migut.M00370 Migut.B00041 Migut.M01968 Migut.M01528 Migut.N01576 Migut.N00251 Migut.C00254 Migut.E01260 Migut.D01466 Migut.C01040 Migut.A01209 Migut.L01155 Migut.B00584 Migut.C00487 Migut.E01454 Migut.B00455 Migut.G00474 Migut.F00301 Migut.L00387 Migut.B00892 Migut.M00498 Migut.F02134 Migut.O00913 Migut.G00242
Migut.M00024 Migut.M01290 Migut.J01367 Migut.F00638 Migut.I00033 Migut.K00957 Migut.G00821 Migut.L00393 Migut.I01013 Migut.D00804 Migut.N03020 Migut.B01180 Migut.G00346 Migut.N03140 Migut.N02038 Migut.F01987 Migut.J00613 Migut.N02304 Migut.B00588 Migut.I00478 Migut.K01433 Migut.B01830 Migut.N02864 Migut.I00540 Migut.C00778
Migut.I00441 Migut.K01362 Migut.K00960 Migut.G00802 Migut.J00934 Migut.M00857 Migut.B00597 Migut.M01184 Migut.D00640 Migut.H02551 Migut.H01420 Migut.D00441 Migut.J00773 Migut.A00847 Migut.D01919 Migut.D00725 Migut.B01659 Migut.B01917 Migut.F00951 Migut.L00556 Migut.H01115 Migut.A00404 Migut.F00661 Migut.N01668 Migut.N02818
Migut.M01495 Migut.D02455 Migut.C01337 Migut.J01549 Migut.G00286 Migut.B01350 Migut.M01344 Migut.I00084 Migut.M00196 Migut.N02073 Migut.D00757 Migut.G00881 Migut.H00184 Migut.J01828 Migut.I00968 Migut.E01152 Migut.I01016 Migut.C01202 Migut.M00801 Migut.F00584 Migut.O00660 Migut.J00747 Migut.N01645 Migut.E00201 Migut.J01318
Migut.F00701 Migut.D00709 Migut.N00242 Migut.H00307 Migut.N00048 Migut.A01164 Migut.F01647 Migut.O00626 Migut.B01082 Migut.N01898 Migut.K01204 Migut.N01961 Migut.C00532 Migut.H02215 Migut.L00675 Migut.H01345 Migut.H02131 Migut.E01513 Migut.B01359 Migut.N01919 Migut.A00078 Migut.J01710 Migut.L01616 Migut.B00012 Migut.L00292
Migut.I00643 Migut.F01938 Migut.D02534 Migut.B01738 Migut.K01239 Migut.H00403 Migut.F00008 Migut.L00764 Migut.K00963 Migut.C01229 Migut.J00772 Migut.N03109 Migut.N01781 Migut.I00182 Migut.M01592 Migut.H01868 Migut.H01785 Migut.E01414 Migut.E00840 Migut.E00411 Migut.H01268 Migut.G00063 Migut.C01197 Migut.B01361 Migut.B00822
Migut.O00415 Migut.N00952 Migut.J00194 Migut.H02156 Migut.M01956 Migut.F00277 Migut.D01302 Migut.L01950 Migut.L01065 Migut.N02386 Migut.N00502 Migut.D02571 Migut.C00434 Migut.J00585 Migut.M00091 Migut.M01202 Migut.D01440 Migut.L00356 Migut.M01545 Migut.H02292 Migut.G01216 Migut.D01773 Migut.G00166 Migut.G00114 Migut.A00454
Migut.F01392 Migut.N01896 Migut.C01105 Migut.B01676 Migut.F02109 Migut.M00883 Migut.F01485 Migut.N00233 Migut.B01285 Migut.J01713 Migut.H01325 Migut.N01901 Migut.N00213 Migut.D02093 Migut.B00340 Migut.M01694 Migut.J00596 Migut.F00172 Migut.L00977 Migut.B01033 Migut.C00110 Migut.L00678 Migut.H00635 Migut.E01468 Migut.M01591
Migut.H01941 Migut.E01493 Migut.J01350 Migut.H01021 Migut.H01513 Migut.M00549 Migut.N00835 Migut.L01617 Migut.L01176 Migut.L01105 Migut.G00826 Migut.F00080 Migut.K00872 Migut.M01217 Migut.N01639 Migut.L01839 Migut.C00703 Migut.J00323 Migut.I00622 Migut.L00093 Migut.D00803 Migut.N01015 Migut.M02031 Migut.N02232 Migut.K00097
Migut.C00885 Migut.H00529 Migut.D00094 Migut.I00267 Migut.F01844 Migut.E01681 Migut.K00352 Migut.K00144 Migut.M00945 Migut.K00091 Migut.E00228 Migut.J01157 Migut.F01207 Migut.F00802 Migut.A00387 Migut.N01752 Migut.M00020 Migut.E01494 Migut.H02051 Migut.A00053 Migut.A00818 Migut.D01016 Migut.N02320 Migut.L01380 Migut.F00801
Migut.F01530 Migut.J01463 Migut.M01093 Migut.N01714 Migut.E00827 Migut.H00188 Migut.L01136 Migut.L00766 Migut.N00454 Migut.N02557 Migut.H01649 Migut.D01292 Migut.A00449 Migut.C01195 Migut.N03038 Migut.E01379 Migut.N00845 Migut.B01776 Migut.L01111 Migut.D02197 Migut.M00738 Migut.J00109 Migut.H01289 Migut.M00822 Migut.F00934
Migut.N00160 Migut.D00059 Migut.J01436 Migut.B00863 Migut.K01047 Migut.H01294 Migut.N02362 Migut.F00045 Migut.J01178 Migut.G00555 Migut.D00246 Migut.N00671 Migut.J00785 Migut.J00818 Migut.E01814 Migut.C00446 Migut.N03034 Migut.K00138 Migut.N00180 Migut.L00193 Migut.B01001 Migut.E01495 Migut.H01205 Migut.D00098 Migut.B00504
Migut.M00102 Migut.H01730 Migut.F00215 Migut.D01470 Migut.F00777 Migut.N01937 Migut.F02089 Migut.N03159 Migut.L00562 Migut.N03352 Migut.L01554 Migut.E01813 Migut.G01341 Migut.K01252 Migut.J01374 Migut.E00392 Migut.D00643 Migut.O00939 Migut.M01633 Migut.C01047 Migut.A00512 Migut.C00420 Migut.N00448 Migut.N00367 Migut.F01077
Migut.C00722 Migut.C00525 Migut.I00041 Migut.L00299 Migut.A00341 Migut.F01118 Migut.D02266 Migut.E00375 Migut.B00672 Migut.J00534 Migut.B01475 Migut.J01509 Migut.L00362 Migut.E01292 Migut.D00309 Migut.L01407 Migut.E01258 Migut.I00565 Migut.A00906 Migut.L00294 Migut.I00548 Migut.G00103 Migut.N00373 Migut.K01289 Migut.G00801
Migut.D00497 Migut.I00836 Migut.M00727 Migut.N01300 Migut.B01334 Migut.F01866 Migut.D02568 Migut.C00251 Migut.B00721 Migut.M00628 Migut.G01238 Migut.F00467 Migut.L01403 Migut.N00806 Migut.A00866 Migut.N02363 Migut.I00165 Migut.I01128 Migut.O00476 Migut.L01772 Migut.B01078 Migut.C01318 Migut.E01121 Migut.E00059 Migut.H01307
Migut.E00146 Migut.H00241 Migut.H02542 Migut.I00067 Migut.B00419 Migut.M01680 Migut.G00069 Migut.F00385 Migut.D00805 Migut.E00389 Migut.M01539 Migut.C00328 Migut.D00895 Migut.B00931 Migut.D00003 Migut.H02472 Migut.F00598 Migut.H01040 Migut.M00789 Migut.J00579 Migut.H01059 Migut.F01460 Migut.H01494 Migut.C00775 Migut.J00032
Migut.L00959 Migut.H01500 Migut.K01100 Migut.H01114 Migut.M00606 Migut.N01443 Migut.B01804 Migut.F02058 Migut.C00108 Migut.M01872 Migut.L01446 Migut.E01470 Migut.E00419 Migut.N00725 Migut.B00996 Migut.A01187 Migut.E01471 Migut.F00722 Migut.K00015 Migut.J00432 Migut.M01258 Migut.C01083 Migut.I00131 Migut.O00530 Migut.F01834
Migut.D00576 Migut.B01270 Migut.A00035 Migut.G00251 Migut.O00636 Migut.E01389 Migut.D02023 Migut.C00367 Migut.N01807 Migut.D02393 Migut.J01444 Migut.G00252 Migut.E01145 Migut.J01862 Migut.N01727 Migut.D01580 Migut.E01774 Migut.J00226 Migut.J01255 Migut.A00140 Migut.I00043 Migut.N00551 Migut.H01767 Migut.N00043 Migut.H01414
Migut.O00262 Migut.B00848 Migut.G00754 Migut.G01338 Migut.B01018 Migut.N02521 Migut.N00113 Migut.I00115 Migut.C00844 Migut.N00066 Migut.M00596 Migut.K01168 Migut.C00940 Migut.G01319 Migut.K00709 Migut.E01084 Migut.M01098 Migut.J00525 Migut.M01045 Migut.C00029 Migut.N02478 Migut.K01211 Migut.H00651 Migut.L01365 Migut.B00197
Migut.C00946 Migut.H00574 Migut.L00873 Migut.D02238 Migut.N02335 Migut.N00329 Migut.K00345 Migut.B01065 Migut.G01231 Migut.K00438 Migut.I00708 Migut.I00512 Migut.M00902 Migut.N03338 Migut.E01285 Migut.D02479 Migut.K00151 Migut.N01340 Migut.J01660 Migut.K00145 Migut.A00612 Migut.B00421 Migut.B01219 Migut.M00266 Migut.D02454
Migut.B00259 Migut.J01171 Migut.M01424 Migut.E00930 Migut.F01633 Migut.J00417 Migut.M00927 Migut.E01172 Migut.C00558 Migut.F00546 Migut.J00888 Migut.L00474 Migut.J00749 Migut.G00945 Migut.N03199 Migut.H02001 Migut.O00973 Migut.E01803 Migut.B00397 Migut.F01406 Migut.L00325 Migut.O00421 Migut.N01269 Migut.N01005 Migut.F00134
Migut.I00460 Migut.J01109 Migut.L00457 Migut.G00304 Migut.K01258 Migut.F00362 Migut.N00388 Migut.D00018 Migut.N00205 Migut.O00167 Migut.N00395 Migut.B00586 Migut.J00687 Migut.N01574 Migut.N00938 Migut.H02541 Migut.D01023 Migut.N00531 Migut.G00018 Migut.N01306 Migut.E00714 Migut.B01130 Migut.F01416 Migut.B01090 Migut.H00875
Migut.H02002 Migut.E00708 Migut.D00956 Migut.C01133 Migut.M00559 Migut.L00113 Migut.F01616 Migut.H00705 Migut.M01096 Migut.D01477 Migut.A00238 Migut.B00054 Migut.N00591 Migut.G01352 Migut.H00847 Migut.L01906 Migut.D02448 Migut.C01344 Migut.N00486 Migut.B00241 Migut.E00757 Migut.K00969 Migut.B01498 Migut.D02595 Migut.J01656
Migut.D00766 Migut.E01118 Migut.H02200 Migut.G00674 Migut.I00138 Migut.E00638 Migut.H00998 Migut.M00492 Migut.L00478 Migut.D00744 Migut.J01775 Migut.K00949 Migut.D00467 Migut.F00490 Migut.M00551 Migut.D00340 Migut.B00351 Migut.M01682 Migut.F01075 Migut.N00197 Migut.K00454 Migut.F01606 Migut.D00780 Migut.J00774 Migut.H00448
Migut.F00389 Migut.I00589 Migut.D01015 Migut.A01171 Migut.N00902 Migut.G01142 Migut.A01053 Migut.D00252 Migut.H01916 Migut.J00581 Migut.D00563 Migut.E00498 Migut.N00825 Migut.H00049 Migut.J00765 Migut.M00057 Migut.O00171 Migut.K00746 Migut.E00207 Migut.A00941 Migut.K00868 Migut.N03177 Migut.G00387 Migut.D02177 Migut.K00912
Migut.K00024 Migut.B01787 Migut.F02098 Migut.F00657 Migut.J00102 Migut.D00851 Migut.E00219 Migut.L01005 Migut.I00158 Migut.B00964 Migut.A00677 Migut.F02047 Migut.D02564 Migut.A00775 Migut.B00905 Migut.N01611 Migut.H02032 Migut.F01560 Migut.O00347 Migut.E00945 Migut.E01410 Migut.L00522 Migut.E00766 Migut.D01552 Migut.G01313
Migut.B00449 Migut.C00313 Migut.F01300 Migut.J01331 Migut.N01120 Migut.F00919 Migut.A00478 Migut.F01658 Migut.J00720 Migut.J01166 Migut.K01007 Migut.O00484 Migut.D00033 Migut.K00655 Migut.M00536 Migut.H01504 Migut.C00620 Migut.L01981 Migut.N00511 Migut.J00588 Migut.J01829 Migut.N00422 Migut.B01286 Migut.M00686 Migut.G00437
Migut.E00132 Migut.F00476 Migut.F01050 Migut.F01620 Migut.O00408 Migut.M01535 Migut.B00115 Migut.G00974 Migut.H01223 Migut.E00421 Migut.N01241 Migut.H00860 Migut.F00060 Migut.L00558 Migut.M00214 Migut.H00909 Migut.C00710 Migut.D00494 Migut.H02298 Migut.E00101 Migut.N02163 Migut.B01637 Migut.H02246 Migut.F00978 Migut.F01280
Migut.K00300 Migut.H02010 Migut.E01568 Migut.H01316 Migut.B01649 Migut.L01923 Migut.I00085 Migut.N01869 Migut.C00489 Migut.K00218 Migut.H00377 Migut.J00897 Migut.J01589 Migut.C01141 Migut.N01265 Migut.N02421 Migut.L01795 Migut.O00074 Migut.F00586 Migut.L01778 Migut.N02549 Migut.M01742 Migut.J00935 Migut.G01187 Migut.A00265
Migut.F01569 Migut.E01342 Migut.J01618 Migut.M01383 Migut.I00343 Migut.E01499 Migut.M00553 Migut.G00076 Migut.M00298 Migut.E00665 Migut.N01058 Migut.L00682 Migut.E00644 Migut.F01129 Migut.H02474 Migut.B00659 Migut.L01765 Migut.J00123 Migut.D01261 Migut.H01622 Migut.N02135 Migut.M01918 Migut.J01642 Migut.N00635 Migut.O00615
Migut.F01978 Migut.L01831 Migut.M00341 Migut.N00259 Migut.F01418 Migut.D00113 Migut.E00879 Migut.G01198 Migut.K00313 Migut.M01227 Migut.G01333 Migut.H00457 Migut.M01493 Migut.J01322 Migut.C00178 Migut.K01384 Migut.L01332 Migut.A00356 Migut.N02458 Migut.D02252 Migut.B00326 Migut.L01305 Migut.A00840 Migut.D02055 Migut.F01961
Migut.N01075 Migut.F01299 Migut.O00111 Migut.G00556 Migut.G01131 Migut.O00322 Migut.H00499 Migut.D01011 Migut.L01954 Migut.F02060 Migut.M01823 Migut.M01589 Migut.E01805 Migut.L01419 Migut.H01145 Migut.M01444 Migut.H00626 Migut.I00211 Migut.B01278 Migut.L00721 Migut.H02126 Migut.K01014 Migut.B01269 Migut.H00446 Migut.D02153
Migut.I00475 Migut.G00350 Migut.J01179 Migut.O00812 Migut.G00504 Migut.A00853 Migut.K00733 Migut.I00789 Migut.C01037 Migut.I00765 Migut.J01051 Migut.K01165 Migut.M01693 Migut.D00431 Migut.A00073 Migut.B01234 Migut.N02132 Migut.L00724 Migut.E00226 Migut.I00613 Migut.B00126 Migut.F01187 Migut.N00627 Migut.K01069 Migut.G01094
Migut.B00297 Migut.F01997 Migut.D01475 Migut.L00359 Migut.N01216 Migut.J00315 Migut.L01487 Migut.D00735 Migut.D02248 Migut.M00107 Migut.G00840 Migut.N00375 Migut.G00763 Migut.J00892 Migut.G01303 Migut.C00256 Migut.H00507 Migut.D02089 Migut.L00173 Migut.M01769 Migut.L01336 Migut.C01052 Migut.H02402 Migut.D02083 Migut.M01710
Migut.J00825 Migut.N01776 Migut.H01919 Migut.M00876 Migut.J01495 Migut.O00785 Migut.K01222 Migut.M01126 Migut.O00538 Migut.L01893 Migut.F01026 Migut.G01171 Migut.B00023 Migut.N02901 Migut.D00631 Migut.M01515 Migut.A00966 Migut.N00822 Migut.H00028 Migut.F01816 Migut.E00261 Migut.A01087 Migut.B00273 Migut.L02041 Migut.L00563
Migut.D01559 Migut.D02284 Migut.M00219 Migut.I01078 Migut.E00970 Migut.H00484 Migut.K00543 Migut.B00712 Migut.M01322 Migut.C00154 Migut.E00383 Migut.J01657 Migut.K00856 Migut.L00832 Migut.B00653 Migut.C00898 Migut.N02100 Migut.O00663 Migut.N03185 Migut.H00607 Migut.L01028 Migut.B00201 Migut.E00062 Migut.H02043 Migut.D02301
Migut.E00487 Migut.F00218 Migut.K01304 Migut.K01044 Migut.H00015 Migut.O00260 Migut.H01144 Migut.H02545 Migut.I01204 Migut.N00050 Migut.M01059 Migut.F01724 Migut.E00472 Migut.C00772 Migut.M01584 Migut.A00488 Migut.N02561 Migut.C01307 Migut.B00710 Migut.N02658 Migut.M01641 Migut.N00185 Migut.C01063 Migut.M01716 Migut.H01064
Migut.F01278 Migut.M00960 Migut.B01605 Migut.D01699 Migut.L00138 Migut.E01023 Migut.D01095 Migut.B00418 Migut.I00828 Migut.B00051 Migut.N02453 Migut.G01114 Migut.E00386 Migut.G00809 Migut.L01119 Migut.F01052 Migut.F01223 Migut.L01238 Migut.L01138 Migut.F00624 Migut.G00933 Migut.D01059 Migut.K00490 Migut.H02076 Migut.D00995
Migut.L01547 Migut.H01262 Migut.D00987 Migut.C00129 Migut.L01357 Migut.B00603 Migut.N01318 Migut.G01002 Migut.H00782 Migut.A00418 Migut.B00514 Migut.J01433 Migut.C01016 Migut.O00708 Migut.M01030 Migut.J01662 Migut.G00849 Migut.F01871 Migut.I00646 Migut.I00463 Migut.O00593 Migut.B00137 Migut.D00503 Migut.B00509 Migut.D00401
Migut.O00249 Migut.F01785 Migut.H00373 Migut.E00889 Migut.F00393 Migut.L01726 Migut.D02338 Migut.J00325 Migut.K01419 Migut.A00957 Migut.N00643 Migut.I00366 Migut.N03028 Migut.H01386 Migut.G00655 Migut.A00542 Migut.H01786 Migut.A00962 Migut.E01071 Migut.M01695 Migut.O00500 Migut.D00286 Migut.D00191 Migut.O00125 Migut.I00970
Migut.J01459 Migut.C00838 Migut.F01898 Migut.C00571 Migut.H01987 Migut.K00234 Migut.I00464 Migut.D00141 Migut.F00707 Migut.C01113 Migut.H02216 Migut.C01322 Migut.I00507 Migut.D00171 Migut.N00382 Migut.M01578 Migut.H02434 Migut.C00773 Migut.D00616 Migut.I00423 Migut.J00783 Migut.J00029 Migut.H00953 Migut.N01820 Migut.J00903
